Thiamine diphosphate biosynthesis in Flavobacterium cheongpyeongense

Class: Cofactor biosynthesis. Proteins placed by automatic annotation (unreviewed entries).

Sub-pathway: thiamine phosphate from 4-amino-2-methyl-5-diphosphomethylpyrimidine and 4-methyl-5-(2-phosphoethyl)-thiazole
Step 1 of 1: thiamine phosphate synthase (EC 2.5.1.3). Genes: thiE (DMB65_20450, A0A2V4BJM0)
  4-methyl-5-(2-phosphooxyethyl)-thiazole + 4-amino-2-methyl-5-(diphosphooxymethyl)pyrimidine + H(+) = thiamine phosphate + diphosphate [RHEA:22328]
  2-[(2R,5Z)-2-carboxy-4-methylthiazol-5(2H)-ylidene]ethyl phosphate + 4-amino-2-methyl-5-(diphosphooxymethyl)pyrimidine + 2 H(+) = thiamine phosphate + CO2 + diphosphate [RHEA:47844]
  2-(2-carboxy-4-methylthiazol-5-yl)ethyl phosphate + 4-amino-2-methyl-5-(diphosphooxymethyl)pyrimidine + 2 H(+) = thiamine phosphate + CO2 + diphosphate [RHEA:47848]

Sub-pathway: thiamine diphosphate from thiamine phosphate
Step 1 of 1: thiamine-phosphate kinase (EC 2.7.4.16). Genes: thiL (DMB65_13545, A0A2V4BR34)
  thiamine phosphate + ATP = thiamine diphosphate + ADP [RHEA:15913]

Not placed at a step:
Member: phosphomethylpyrimidine synthase (EC 4.1.99.17). Genes: thiC (DMB65_20435, A0A2V4BY72)
  5-amino-1-(5-phospho-beta-D-ribosyl)imidazole + S-adenosyl-L-methionine = 4-amino-2-methyl-5-(phosphooxymethyl)pyrimidine + CO + 5'-deoxyadenosine + formate + L-methionine + 3 H(+) [RHEA:24840]
Member: thiazole synthase (EC 2.8.1.10). Genes: thiG (DMB65_20455, A0A2V4BIZ6)
  [ThiS sulfur-carrier protein]-C-terminal-Gly-aminoethanethioate + 2-iminoacetate + 1-deoxy-D-xylulose 5-phosphate = [ThiS sulfur-carrier protein]-C-terminal Gly-Gly + 2-[(2R,5Z)-2-carboxy-4-methylthiazol-5(2H)-ylidene]ethyl phosphate + 2 H2O + H(+) [RHEA:26297]
